Quinolate metabolism in Molossus molossus

Class: Secondary metabolite metabolism. Proteins placed by automatic annotation (unreviewed entries).

Member: aminocarboxymuconate-semialdehyde decarboxylase (EC 4.1.1.45). Genes: HJG59_000198 (A0A7J8FP46)
  (2Z,4Z)-2-amino-3-carboxymuconate 6-semialdehyde + H(+) = 2-aminomuconate 6-semialdehyde + CO2 [RHEA:16557]
